One subsystem of AGORA2 Streptococcus gordonii str Challis substr CH1, a genome-scale metabolic model of Streptococcus gordonii str Challis substr CH1, version 2.01: 98 reactions and 4 genes.

1. 10-methyl-undecanoyl-ACPmalonyl-[acyl-carrier-protein] C-acyltransferase (decarboxylating), EC 2.3.1.41
   10-methyl-undecanoyl-ACP + proton + Malonyl-[acyl-carrier protein] => 12-methyl-3-oxo-tridecanoyl-ACP + acyl carrier protein + Carbon dioxide  (cytosol)
   Genes: g.1638.peg.796 and g.1638.peg.104

2. 12-methyl-3-oxo-tridecanoyl-ACPNADP+ oxidoreductase, EC 1.1.1.100
   12-methyl-3-oxo-tridecanoyl-ACP + proton + Nicotinamide adenine dinucleotide phosphate - reduced <=> 12-methyl-3-hydroxy-tridecanoyl-ACP + Nicotinamide adenine dinucleotide phosphate  (cytosol)
   Genes: g.1638.peg.279 or g.1638.peg.490

3. acyl-[acyl-carrier-protein] synthetase  (n-C18:0), EC 6.2.1.20
   acyl carrier protein + ATP + octadecanoate (n-C18:0) => AMP + Octadecanoyl-ACP (n-C18:0ACP) + Diphosphate  (cytosol)

4. 3-oxoacyl-[acyl-carrier-protein] synthase (n-C12:1), EC 2.3.1.41
   cis-dec-3-enoyl-[acyl-carrier protein] (n-C10:1) + proton + Malonyl-[acyl-carrier protein] => 3-oxo-cis-dodec-5-enoyl-[acyl-carrier protein] + acyl carrier protein + Carbon dioxide  (cytosol)

5. 12-methyl-tridecanoyl-ACPmalonyl-[acyl-carrier-protein] C-acyltransferase (decarboxylating), EC 2.3.1.41
   12-methyl-tridecanoyl-ACP + proton + Malonyl-[acyl-carrier protein] => 14-methyl-3-oxo-pentadecanoyl-ACP + acyl carrier protein + Carbon dioxide  (cytosol)
   Genes: g.1638.peg.796 and g.1638.peg.104

6. 14-methyl-3-oxo-pentadecanoyl-ACPNADP+ oxidoreductase, EC 1.1.1.100
   14-methyl-3-oxo-pentadecanoyl-ACP + proton + Nicotinamide adenine dinucleotide phosphate - reduced <=> 14-methyl-3-hydroxy-pentadecanoyl-ACP + Nicotinamide adenine dinucleotide phosphate  (cytosol)
   Genes: g.1638.peg.279 or g.1638.peg.490

7. 3-oxoacyl-[acyl-carrier-protein] synthase (n-C16:1), EC 2.3.1.41
   proton + Malonyl-[acyl-carrier protein] + cis-tetradec-7-enoyl-[acyl-carrier protein] (n-C14:1) => 3-oxo-cis-palm-9-eoyl-[acyl-carrier protein] + acyl carrier protein + Carbon dioxide  (cytosol)

8. 3-oxoacyl-[acyl-carrier-protein] synthase (n-C18:1), EC 2.3.1.41
   proton + cis-hexadec-9-enoyl-[acyl-carrier protein] (n-C16:1) + Malonyl-[acyl-carrier protein] => 3-oxo-cis-vacc-11-enoyl-[acyl-carrier protein] + acyl carrier protein + Carbon dioxide  (cytosol)

9. 2-methylpropionyl-ACPmalonyl-[acyl-carrier-protein] C-acyltransferase (decarboxylating), EC 2.3.1.41
   2-methylpropionyl-ACP,isobutyryl-ACP + proton + Malonyl-[acyl-carrier protein] => 4-methyl-3-oxo-pentanoyl-ACP + acyl carrier protein + Carbon dioxide  (cytosol)
   Genes: g.1638.peg.104 and g.1638.peg.796

10. 4-methyl-3-oxo-pentanoyl-ACPNADP+ oxidoreductase, EC 1.1.1.100
   4-methyl-3-oxo-pentanoyl-ACP + proton + Nicotinamide adenine dinucleotide phosphate - reduced <=> 4-methyl-3-hydroxy-pentanoyl-ACP + Nicotinamide adenine dinucleotide phosphate  (cytosol)
   Genes: g.1638.peg.279 or g.1638.peg.490

11. 3-methylbutanoyl-ACPmalonyl-[acyl-carrier-protein] C-acyltransferase (decarboxylating), EC 2.3.1.41
   3-methylbutanoyl-ACP,isovaleryl-ACP + proton + Malonyl-[acyl-carrier protein] => 5-methyl-3-oxo-hexanoyl-ACP + acyl carrier protein + Carbon dioxide  (cytosol)
   Genes: g.1638.peg.796 and g.1638.peg.104

12. 5-methyl-3-oxo-hexanoyl-ACPNADP+ oxidoreductase, EC 1.1.1.100
   5-methyl-3-oxo-hexanoyl-ACP + proton + Nicotinamide adenine dinucleotide phosphate - reduced <=> 5-methyl-3-hydroxy-hexanoyl-ACP + Nicotinamide adenine dinucleotide phosphate  (cytosol)
   Genes: g.1638.peg.279 or g.1638.peg.490

13. 5-methyl-3-hydroxy-hexanoyl-ACP hydro-lyase, EC 4.2.1.59
   5-methyl-3-hydroxy-hexanoyl-ACP => 5-methyl-trans-hex-2-enoyl-ACP + Water  (cytosol)

14. 5-methyl-trans-hex-2-enoyl-ACPNAD+ oxidoreductase (A-specific), EC 1.3.1.9
   5-methyl-trans-hex-2-enoyl-ACP + proton + Nicotinamide adenine dinucleotide - reduced => 5-methyl-hexanoyl-ACP + Nicotinamide adenine dinucleotide  (cytosol)

15. 5-methyl-hexanoyl-ACPmalonyl-[acyl-carrier-protein] C-acyltransferase (decarboxylating), EC 2.3.1.41
   5-methyl-hexanoyl-ACP + proton + Malonyl-[acyl-carrier protein] => 7-methyl-3-oxo-octanoyl-ACP + acyl carrier protein + Carbon dioxide  (cytosol)
   Genes: g.1638.peg.796 and g.1638.peg.104

16. 7-methyl-3-oxo-octanoyl-ACPNADP+ oxidoreductase, EC 1.1.1.100
   7-methyl-3-oxo-octanoyl-ACP + proton + Nicotinamide adenine dinucleotide phosphate - reduced <=> 7-methyl-3-hydroxy-octanoyl-ACP + Nicotinamide adenine dinucleotide phosphate  (cytosol)
   Genes: g.1638.peg.279 or g.1638.peg.490

17. 7-methyl-3-hydroxy-octanoyl-ACP hydro-lyase, EC 4.2.1.59
   7-methyl-3-hydroxy-octanoyl-ACP => 7-methyl-trans-oct-2-enoyl-ACP + Water  (cytosol)

18. 7-methyl-trans-oct-2-enoyl-ACPNAD+ oxidoreductase (A-specific), EC 1.3.1.9
   7-methyl-trans-oct-2-enoyl-ACP + proton + Nicotinamide adenine dinucleotide - reduced => 7-methyl-octanoyl-ACP + Nicotinamide adenine dinucleotide  (cytosol)

19. 7-methyl-octanoyl-ACPmalonyl-[acyl-carrier-protein] C-acyltransferase (decarboxylating), EC 2.3.1.41
   7-methyl-octanoyl-ACP + proton + Malonyl-[acyl-carrier protein] => 9-methyl-3-oxo-decanoyl-ACP + acyl carrier protein + Carbon dioxide  (cytosol)
   Genes: g.1638.peg.796 and g.1638.peg.104

20. 9-methyl-3-oxo-decanoyl-ACPNADP+ oxidoreductase, EC 1.1.1.100
   9-methyl-3-oxo-decanoyl-ACP + proton + Nicotinamide adenine dinucleotide phosphate - reduced <=> 9-methyl-3-hydroxy-decanoyl-ACP + Nicotinamide adenine dinucleotide phosphate  (cytosol)
   Genes: g.1638.peg.490 or g.1638.peg.279

21. 9-methyl-3-hydroxy-decanoyl-ACP hydro-lyase, EC 4.2.1.59
   9-methyl-3-hydroxy-decanoyl-ACP => 9-methyl-trans-dec-2-enoyl-ACP + Water  (cytosol)

22. 9-methyl-trans-dec-2-enoyl-ACPNAD+ oxidoreductase (A-specific), EC 1.3.1.9
   9-methyl-trans-dec-2-enoyl-ACP + proton + Nicotinamide adenine dinucleotide - reduced => 9-methyl-decanoyl-ACP + Nicotinamide adenine dinucleotide  (cytosol)

23. 9-methyl-decanoyl-ACPmalonyl-[acyl-carrier-protein] C-acyltransferase (decarboxylating), EC 2.3.1.41
   9-methyl-decanoyl-ACP + proton + Malonyl-[acyl-carrier protein] => 11-methyl-3-oxo-dodecanoyl-ACP + acyl carrier protein + Carbon dioxide  (cytosol)
   Genes: g.1638.peg.104 and g.1638.peg.796

24. 11-methyl-3-oxo-dodecanoyl-ACPNADP+ oxidoreductase, EC 1.1.1.100
   11-methyl-3-oxo-dodecanoyl-ACP + proton + Nicotinamide adenine dinucleotide phosphate - reduced <=> 11-methyl-3-hydroxy-dodecanoyl-ACP + Nicotinamide adenine dinucleotide phosphate  (cytosol)
   Genes: g.1638.peg.279 or g.1638.peg.490

25. 11-methyl-3-hydroxy-dodecanoyl-ACP hydro-lyase, EC 4.2.1.59
   11-methyl-3-hydroxy-dodecanoyl-ACP => 11-methyl-trans-dodec-2-enoyl-ACP + Water  (cytosol)

26. 11-methyl-trans-dodec-2-enoyl-ACPNAD+ oxidoreductase (A-specific), EC 1.3.1.9
   11-methyl-trans-dodec-2-enoyl-ACP + proton + Nicotinamide adenine dinucleotide - reduced => 11-methyl-dodecanoyl-ACP + Nicotinamide adenine dinucleotide  (cytosol)

27. 11-methyl-dodecanoyl-ACPmalonyl-[acyl-carrier-protein] C-acyltransferase (decarboxylating), EC 2.3.1.41
   11-methyl-dodecanoyl-ACP + proton + Malonyl-[acyl-carrier protein] => 13-methyl-3-oxo-tetra-decanoyl-ACP + acyl carrier protein + Carbon dioxide  (cytosol)
   Genes: g.1638.peg.104 and g.1638.peg.796

28. 13-methyl-3-oxo-tetra-decanoyl-ACPNADP+ oxidoreductase, EC 1.1.1.100
   13-methyl-3-oxo-tetra-decanoyl-ACP + proton + Nicotinamide adenine dinucleotide phosphate - reduced <=> 13-methyl-3-hydroxy-tetra-decanoyl-ACP + Nicotinamide adenine dinucleotide phosphate  (cytosol)
   Genes: g.1638.peg.490 or g.1638.peg.279

29. 13-methyl-3-hydroxy-tetra-decanoyl-ACP hydro-lyase, EC 4.2.1.59
   13-methyl-3-hydroxy-tetra-decanoyl-ACP => 13-methyl-trans-tetra-dec-2-enoyl-ACP + Water  (cytosol)

30. 13-methyl-trans-tetra-dec-2-enoyl-ACPNAD+ oxidoreductase (A-specific), EC 1.3.1.9
   13-methyl-trans-tetra-dec-2-enoyl-ACP + proton + Nicotinamide adenine dinucleotide - reduced => 13-methyl-tetra-decanoyl-ACP + Nicotinamide adenine dinucleotide  (cytosol)

31. 13-methyl-tetra-decanoyl-ACPmalonyl-[acyl-carrier-protein] C-acyltransferase (decarboxylating), EC 2.3.1.41
   13-methyl-tetra-decanoyl-ACP + proton + Malonyl-[acyl-carrier protein] => 15-methyl-3-oxo-hexa-decanoyl-ACP + acyl carrier protein + Carbon dioxide  (cytosol)
   Genes: g.1638.peg.104 and g.1638.peg.796

32. 15-methyl-3-oxo-hexa-decanoyl-ACPNADP+ oxidoreductase, EC 1.1.1.100
   15-methyl-3-oxo-hexa-decanoyl-ACP + proton + Nicotinamide adenine dinucleotide phosphate - reduced <=> 15-methyl-3-hydroxy-hexa-decanoyl-ACP + Nicotinamide adenine dinucleotide phosphate  (cytosol)
   Genes: g.1638.peg.279 or g.1638.peg.490

33. 15-methyl-3-hydroxy-hexa-decanoyl-ACP hydro-lyase, EC 4.2.1.59
   15-methyl-3-hydroxy-hexa-decanoyl-ACP => 15-methyl-trans-hexa-dec-2-enoyl-ACP + Water  (cytosol)

34. 15-methyl-trans-hexa-dec-2-enoyl-ACPNAD+ oxidoreductase (A-specific), EC 1.3.1.9
   15-methyl-trans-hexa-dec-2-enoyl-ACP + proton + Nicotinamide adenine dinucleotide - reduced => 15-methyl-hexa-decanoyl-ACP + Nicotinamide adenine dinucleotide  (cytosol)

35. 4-methyl-3-oxo-hexanoyl-ACPmalonyl-[acyl-carrier-protein] C-acyltransferase (decarboxylating), EC 2.3.1.41
   2-methylbutanoyl-ACP,2-methylbutyryl-ACP + proton + Malonyl-[acyl-carrier protein] => 4-methyl-3-oxo-hexanoyl-ACP + acyl carrier protein + Carbon dioxide  (cytosol)
   Genes: g.1638.peg.104 and g.1638.peg.796

36. 4-methyl-3-oxo-hexanoyl-ACPNADP+ oxidoreductase, EC 1.1.1.100
   4-methyl-3-oxo-hexanoyl-ACP + proton + Nicotinamide adenine dinucleotide phosphate - reduced <=> 4-methyl-3-hydroxy-hexanoyl-ACP + Nicotinamide adenine dinucleotide phosphate  (cytosol)
   Genes: g.1638.peg.490 or g.1638.peg.279

37. 4-methyl-3-hydroxy-hexanoyl-ACP hydro-lyase, EC 4.2.1.59
   4-methyl-3-hydroxy-hexanoyl-ACP => 4-methyl-trans-hex-2-enoyl-ACP + Water  (cytosol)

38. 4-methyl-trans-hex-2-enoyl-ACPNAD+ oxidoreductase (A-specific), EC 1.3.1.9
   4-methyl-trans-hex-2-enoyl-ACP + proton + Nicotinamide adenine dinucleotide - reduced => 4-methyl-hexanoyl-ACP + Nicotinamide adenine dinucleotide  (cytosol)

39. 4-methyl-hexanoyl-ACPmalonyl-[acyl-carrier-protein] C-acyltransferase (decarboxylating), EC 2.3.1.41
   4-methyl-hexanoyl-ACP + proton + Malonyl-[acyl-carrier protein] => 6-methyl-3-oxo-octanoyl-ACP + acyl carrier protein + Carbon dioxide  (cytosol)
   Genes: g.1638.peg.104 and g.1638.peg.796

40. 6-methyl-3-oxo-octanoyl-ACPNADP+ oxidoreductase, EC 1.1.1.100
   6-methyl-3-oxo-octanoyl-ACP + proton + Nicotinamide adenine dinucleotide phosphate - reduced <=> 6-methyl-3-hydroxy-octanoyl-ACP + Nicotinamide adenine dinucleotide phosphate  (cytosol)
   Genes: g.1638.peg.279 or g.1638.peg.490

41. 6-methyl-3-hydroxy-octanoyl-ACP hydro-lyase, EC 4.2.1.59
   6-methyl-3-hydroxy-octanoyl-ACP => 6-methyl-trans-oct-2-enoyl-ACP + Water  (cytosol)

42. 6-methyl-trans-oct-2-enoyl-ACPNAD+ oxidoreductase (A-specific), EC 1.3.1.9
   6-methyl-trans-oct-2-enoyl-ACP + proton + Nicotinamide adenine dinucleotide - reduced => 6-methyl-octanoyl-ACP + Nicotinamide adenine dinucleotide  (cytosol)

43. 6-methyl-octanoyl-ACPmalonyl-[acyl-carrier-protein] C-acyltransferase (decarboxylating), EC 2.3.1.41
   6-methyl-octanoyl-ACP + proton + Malonyl-[acyl-carrier protein] => 8-methyl-3-oxo-decanoyl-ACP + acyl carrier protein + Carbon dioxide  (cytosol)
   Genes: g.1638.peg.796 and g.1638.peg.104

44. 8-methyl-3-oxo-decanoyl-ACPNADP+ oxidoreductase, EC 1.1.1.100
   8-methyl-3-oxo-decanoyl-ACP + proton + Nicotinamide adenine dinucleotide phosphate - reduced <=> 8-methyl-3-hydroxy-decanoyl-ACP + Nicotinamide adenine dinucleotide phosphate  (cytosol)
   Genes: g.1638.peg.279 or g.1638.peg.490

45. 8-methyl-3-hydroxy-decanoyl-ACP hydro-lyase, EC 4.2.1.59
   8-methyl-3-hydroxy-decanoyl-ACP => 8-methyl-trans-dec-2-enoyl-ACP + Water  (cytosol)

46. 8-methyl-trans-dec-2-enoyl-ACPNAD+ oxidoreductase (A-specific), EC 1.3.1.9
   8-methyl-trans-dec-2-enoyl-ACP + proton + Nicotinamide adenine dinucleotide - reduced => 8-methyl-decanoyl-ACP + Nicotinamide adenine dinucleotide  (cytosol)

47. 8-methyl-decanoyl-ACPmalonyl-[acyl-carrier-protein] C-acyltransferase (decarboxylating), EC 2.3.1.41
   8-methyl-decanoyl-ACP + proton + Malonyl-[acyl-carrier protein] => 10-methyl-3-oxo-dodecanoyl-ACP + acyl carrier protein + Carbon dioxide  (cytosol)
   Genes: g.1638.peg.104 and g.1638.peg.796

48. 10-methyl-3-oxo-dodecanoyl-ACPNADP+ oxidoreductase, EC 1.1.1.100
   10-methyl-3-oxo-dodecanoyl-ACP + proton + Nicotinamide adenine dinucleotide phosphate - reduced <=> 10-methyl-3-hydroxy-dodecanoyl-ACP + Nicotinamide adenine dinucleotide phosphate  (cytosol)
   Genes: g.1638.peg.279 or g.1638.peg.490

49. 10-methyl-3-hydroxy-dodecanoyl-ACP hydro-lyase, EC 4.2.1.59
   10-methyl-3-hydroxy-dodecanoyl-ACP => 10-methyl-trans-dodec-2-enoyl-ACP + Water  (cytosol)

50. 10-methyl-trans-dodec-2-enoyl-ACPNAD+ oxidoreductase (A-specific), EC 1.3.1.9
   10-methyl-trans-dodec-2-enoyl-ACP + proton + Nicotinamide adenine dinucleotide - reduced => 10-methyl-dodecanoyl-ACP + Nicotinamide adenine dinucleotide  (cytosol)

51. 10-methyl-dodecanoyl-ACPmalonyl-[acyl-carrier-protein] C-acyltransferase (decarboxylating), EC 2.3.1.41
   10-methyl-dodecanoyl-ACP + proton + Malonyl-[acyl-carrier protein] => 12-methyl-3-oxo-tetra-decanoyl-ACP + acyl carrier protein + Carbon dioxide  (cytosol)
   Genes: g.1638.peg.796 and g.1638.peg.104

52. 12-methyl-3-oxo-tetra-decanoyl-ACPNADP+ oxidoreductase, EC 1.1.1.100
   12-methyl-3-oxo-tetra-decanoyl-ACP + proton + Nicotinamide adenine dinucleotide phosphate - reduced <=> 12-methyl-3-hydroxy-tetra-decanoyl-ACP + Nicotinamide adenine dinucleotide phosphate  (cytosol)
   Genes: g.1638.peg.279 or g.1638.peg.490

53. 12-methyl-3-hydroxy-tetra-decanoyl-ACP hydro-lyase, EC 4.2.1.59
   12-methyl-3-hydroxy-tetra-decanoyl-ACP => 12-methyl-trans-tetra-dec-2-enoyl-ACP + Water  (cytosol)

54. 12-methyl-trans-tetra-dec-2-enoyl-ACPNAD+ oxidoreductase (A-specific), EC 1.3.1.9
   12-methyl-trans-tetra-dec-2-enoyl-ACP + proton + Nicotinamide adenine dinucleotide - reduced => 12-methyl-tetra-decanoyl-ACP + Nicotinamide adenine dinucleotide  (cytosol)

55. 12-methyl-tetra-decanoyl-ACPmalonyl-[acyl-carrier-protein] C-acyltransferase (decarboxylating), EC 2.3.1.41
   12-methyl-tetra-decanoyl-ACP + proton + Malonyl-[acyl-carrier protein] => 14-methyl-3-oxo-hexa-decanoyl-ACP + acyl carrier protein + Carbon dioxide  (cytosol)
   Genes: g.1638.peg.104 and g.1638.peg.796

56. 14-methyl-3-oxo-hexa-decanoyl-ACPNADP+ oxidoreductase, EC 1.1.1.100
   14-methyl-3-oxo-hexa-decanoyl-ACP + proton + Nicotinamide adenine dinucleotide phosphate - reduced <=> 14-methyl-3-hydroxy-hexa-decanoyl-ACP + Nicotinamide adenine dinucleotide phosphate  (cytosol)
   Genes: g.1638.peg.279 or g.1638.peg.490

57. 14-methyl-3-hydroxy-hexa-decanoyl-ACP hydro-lyase, EC 4.2.1.59
   14-methyl-3-hydroxy-hexa-decanoyl-ACP => 14-methyl-trans-hexa-dec-2-enoyl-ACP + Water  (cytosol)

58. 14-methyl-trans-hexa-dec-2-enoyl-ACPNAD+ oxidoreductase (A-specific), EC 1.3.1.9
   14-methyl-trans-hexa-dec-2-enoyl-ACP + proton + Nicotinamide adenine dinucleotide - reduced => 14-methyl-hexa-decanoyl-ACP + Nicotinamide adenine dinucleotide  (cytosol)

59. 4-methyl-pentanoyl-ACPmalonyl-[acyl-carrier-protein] C-acyltransferase (decarboxylating), EC 2.3.1.41
   4-methyl-pentanoyl-ACP + proton + Malonyl-[acyl-carrier protein] => 6-methyl-3-oxo-heptanoyl-ACP + acyl carrier protein + Carbon dioxide  (cytosol)
   Genes: g.1638.peg.104 and g.1638.peg.796

60. 6-methyl-3-oxo-heptanoyl-ACPNADP+ oxidoreductase, EC 1.1.1.100
   6-methyl-3-oxo-heptanoyl-ACP + proton + Nicotinamide adenine dinucleotide phosphate - reduced <=> 6-methyl-3-hydroxy-heptanoyl-ACP + Nicotinamide adenine dinucleotide phosphate  (cytosol)
   Genes: g.1638.peg.490 or g.1638.peg.279

61. 6-methyl-heptanoyl-ACPmalonyl-[acyl-carrier-protein] C-acyltransferase (decarboxylating), EC 2.3.1.41
   6-methyl-heptanoyl-ACP + proton + Malonyl-[acyl-carrier protein] => 8-methyl-3-oxo-nonanoyl-ACP + acyl carrier protein + Carbon dioxide  (cytosol)
   Genes: g.1638.peg.104 and g.1638.peg.796

62. 8-methyl-3-oxo-nonanoyl-ACPNADP+ oxidoreductase, EC 1.1.1.100
   8-methyl-3-oxo-nonanoyl-ACP + proton + Nicotinamide adenine dinucleotide phosphate - reduced <=> 8-methyl-3-hydroxy-nonanoyl-ACP + Nicotinamide adenine dinucleotide phosphate  (cytosol)
   Genes: g.1638.peg.490 or g.1638.peg.279

63. 8-methyl-nonanoyl-ACPmalonyl-[acyl-carrier-protein] C-acyltransferase (decarboxylating), EC 2.3.1.41
   8-methyl-nonanoyl-ACP + proton + Malonyl-[acyl-carrier protein] => 10-methyl-3-oxo-undecanoyl-ACP + acyl carrier protein + Carbon dioxide  (cytosol)
   Genes: g.1638.peg.104 and g.1638.peg.796

64. 10-methyl-3-oxo-undecanoyl-ACPNADP+ oxidoreductase, EC 1.1.1.100
   10-methyl-3-oxo-undecanoyl-ACP + proton + Nicotinamide adenine dinucleotide phosphate - reduced <=> 10-methyl-3-hydroxy-undecanoyl-ACP + Nicotinamide adenine dinucleotide phosphate  (cytosol)
   Genes: g.1638.peg.490 or g.1638.peg.279

65. enoyl-[acyl-carrier-protein] reductase (NADH) (n-C12:1), EC 1.3.1.9
   proton + Nicotinamide adenine dinucleotide - reduced + trans-3-cis-5-dodecenoyl-[acyl-carrier protein] => cis-dodec-5-enoyl-[acyl-carrier protein] (n-C12:1) + Nicotinamide adenine dinucleotide  (cytosol)

66. 3-oxoacyl-[acyl-carrier-protein] synthase (n-C14:1), EC 2.3.1.41
   cis-dodec-5-enoyl-[acyl-carrier protein] (n-C12:1) + proton + Malonyl-[acyl-carrier protein] => 3-oxo-cis-myristol-7-eoyl-[acyl-carrier protein] + acyl carrier protein + Carbon dioxide  (cytosol)

67. beta-ketoacyl-ACP synthase, EC 2.3.1.41
   Acetyl-ACP + proton + Malonyl-[acyl-carrier protein] => acyl carrier protein + Acetoacetyl-ACP + Carbon dioxide  (cytosol)
   Genes: g.1638.peg.796 and g.1638.peg.104

68. 3-oxoacyl-[acyl-carrier-protein] reductase (n-C4:0), EC 1.1.1.100
   Acetoacetyl-ACP + proton + Nicotinamide adenine dinucleotide phosphate - reduced <=> (3R)-3-Hydroxyacyl-[acyl-carrier protein] + Nicotinamide adenine dinucleotide phosphate  (cytosol)
   Genes: g.1638.peg.490 or g.1638.peg.279

69. 3-hydroxyacyl-[acyl-carrier-protein] dehydratase (n-C4:0), EC 4.2.1.59
   (3R)-3-Hydroxyacyl-[acyl-carrier protein] => But-2-enoyl-[acyl-carrier protein] + Water  (cytosol)

70. enoyl-[acyl-carrier-protein] reductase (NADH) (n-C4:0), EC 1.3.1.9
   But-2-enoyl-[acyl-carrier protein] + proton + Nicotinamide adenine dinucleotide - reduced => Butyryl-ACP (n-C4:0ACP) + Nicotinamide adenine dinucleotide  (cytosol)

71. 3-oxoacyl-[acyl-carrier-protein] synthase (n-C6:0), EC 2.3.1.41
   Butyryl-ACP (n-C4:0ACP) + proton + Malonyl-[acyl-carrier protein] => 3-Oxohexanoyl-[acyl-carrier protein] + acyl carrier protein + Carbon dioxide  (cytosol)
   Genes: g.1638.peg.796 and g.1638.peg.104

72. 3-oxoacyl-[acyl-carrier-protein] reductase (n-C6:0), EC 1.1.1.100
   3-Oxohexanoyl-[acyl-carrier protein] + proton + Nicotinamide adenine dinucleotide phosphate - reduced <=> (R)-3-Hydroxyhexanoyl-[acyl-carrier protein] + Nicotinamide adenine dinucleotide phosphate  (cytosol)
   Genes: g.1638.peg.490 or g.1638.peg.279

73. 3-hydroxyacyl-[acyl-carrier-protein] dehydratase (n-C6:0), EC 4.2.1.59
   (R)-3-Hydroxyhexanoyl-[acyl-carrier protein] => Water + trans-Hex-2-enoyl-[acyl-carrier protein]  (cytosol)

74. enoyl-[acyl-carrier-protein] reductase (NADH) (n-C6:0), EC 1.3.1.9
   proton + Nicotinamide adenine dinucleotide - reduced + trans-Hex-2-enoyl-[acyl-carrier protein] => Hexanoyl-ACP (n-C6:0ACP) + Nicotinamide adenine dinucleotide  (cytosol)

75. 3-oxoacyl-[acyl-carrier-protein] synthase (n-C8:0), EC 2.3.1.41
   proton + Hexanoyl-ACP (n-C6:0ACP) + Malonyl-[acyl-carrier protein] => 3-Oxooctanoyl-[acyl-carrier protein] + acyl carrier protein + Carbon dioxide  (cytosol)
   Genes: g.1638.peg.796 and g.1638.peg.104

76. 3-oxoacyl-[acyl-carrier-protein] reductase (n-C8:0), EC 1.1.1.100
   3-Oxooctanoyl-[acyl-carrier protein] + proton + Nicotinamide adenine dinucleotide phosphate - reduced <=> (R)-3-Hydroxyoctanoyl-[acyl-carrier protein] + Nicotinamide adenine dinucleotide phosphate  (cytosol)
   Genes: g.1638.peg.490 or g.1638.peg.279

77. 3-hydroxyacyl-[acyl-carrier-protein] dehydratase (n-C8:0), EC 4.2.1.59
   (R)-3-Hydroxyoctanoyl-[acyl-carrier protein] => Water + trans-Oct-2-enoyl-[acyl-carrier protein]  (cytosol)

78. enoyl-[acyl-carrier-protein] reductase (NADH) (n-C8:0), EC 1.3.1.9
   proton + Nicotinamide adenine dinucleotide - reduced + trans-Oct-2-enoyl-[acyl-carrier protein] => Nicotinamide adenine dinucleotide + Octanoyl-ACP (n-C8:0ACP)  (cytosol)

79. 3-oxoacyl-[acyl-carrier-protein] synthase (n-C10:0), EC 2.3.1.41
   proton + Malonyl-[acyl-carrier protein] + Octanoyl-ACP (n-C8:0ACP) => 3-Oxodecanoyl-[acyl-carrier protein] + acyl carrier protein + Carbon dioxide  (cytosol)
   Genes: g.1638.peg.104 and g.1638.peg.796

80. 3-oxoacyl-[acyl-carrier-protein] reductase (n-C10:0), EC 1.1.1.100
   3-Oxodecanoyl-[acyl-carrier protein] + proton + Nicotinamide adenine dinucleotide phosphate - reduced <=> (R)-3-Hydroxydecanoyl-[acyl-carrier protein] + Nicotinamide adenine dinucleotide phosphate  (cytosol)
   Genes: g.1638.peg.279 or g.1638.peg.490

81. 3-hydroxyacyl-[acyl-carrier-protein] dehydratase (n-C10:0), EC 4.2.1.59
   (R)-3-Hydroxydecanoyl-[acyl-carrier protein] => Water + trans-Dec-2-enoyl-[acyl-carrier protein]  (cytosol)

82. enoyl-[acyl-carrier-protein] reductase (NADH) (n-C10:0), EC 1.3.1.9
   proton + Nicotinamide adenine dinucleotide - reduced + trans-Dec-2-enoyl-[acyl-carrier protein] => Decanoyl-ACP (n-C10:0ACP) + Nicotinamide adenine dinucleotide  (cytosol)

83. 3-oxoacyl-[acyl-carrier-protein] synthase (n-C12:0), EC 2.3.1.41
   Decanoyl-ACP (n-C10:0ACP) + proton + Malonyl-[acyl-carrier protein] => 3-Oxododecanoyl-[acyl-carrier protein] + acyl carrier protein + Carbon dioxide  (cytosol)
   Genes: g.1638.peg.104 and g.1638.peg.796

84. 3-oxoacyl-[acyl-carrier-protein] reductase (n-C12:0), EC 1.1.1.100
   3-Oxododecanoyl-[acyl-carrier protein] + proton + Nicotinamide adenine dinucleotide phosphate - reduced <=> (R)-3-Hydroxydodecanoyl-[acyl-carrier protein] + Nicotinamide adenine dinucleotide phosphate  (cytosol)
   Genes: g.1638.peg.279 or g.1638.peg.490

85. 3-hydroxyacyl-[acyl-carrier-protein] dehydratase (n-C12:0), EC 4.2.1.59
   (R)-3-Hydroxydodecanoyl-[acyl-carrier protein] => Water + trans-Dodec-2-enoyl-[acyl-carrier protein]  (cytosol)

86. enoyl-[acyl-carrier-protein] reductase (NADH) (n-C12:0), EC 1.3.1.9
   proton + Nicotinamide adenine dinucleotide - reduced + trans-Dodec-2-enoyl-[acyl-carrier protein] => Dodecanoyl-ACP (n-C12:0ACP) + Nicotinamide adenine dinucleotide  (cytosol)

87. 3-oxoacyl-[acyl-carrier-protein] synthase (n-C14:0), EC 2.3.1.41
   Dodecanoyl-ACP (n-C12:0ACP) + proton + Malonyl-[acyl-carrier protein] => 3-Oxotetradecanoyl-[acyl-carrier protein] + acyl carrier protein + Carbon dioxide  (cytosol)
   Genes: g.1638.peg.104 and g.1638.peg.796

88. 3-oxoacyl-[acyl-carrier-protein] reductase (n-C14:0), EC 1.1.1.100
   3-Oxotetradecanoyl-[acyl-carrier protein] + proton + Nicotinamide adenine dinucleotide phosphate - reduced <=> (R)-3-Hydroxytetradecanoyl-[acyl-carrier protein] + Nicotinamide adenine dinucleotide phosphate  (cytosol)
   Genes: g.1638.peg.279 or g.1638.peg.490

89. 3-hydroxyacyl-[acyl-carrier-protein] dehydratase (n-C14:0), EC 4.2.1.59
   (R)-3-Hydroxytetradecanoyl-[acyl-carrier protein] => Water + trans-Tetradec-2-enoyl-[acyl-carrier protein]  (cytosol)

90. enoyl-[acyl-carrier-protein] reductase (NADH) (n-C14:0), EC 1.3.1.9
   proton + Nicotinamide adenine dinucleotide - reduced + trans-Tetradec-2-enoyl-[acyl-carrier protein] => Myristoyl-ACP (n-C14:0ACP) + Nicotinamide adenine dinucleotide  (cytosol)

91. 3-oxoacyl-[acyl-carrier-protein] synthase (n-C16:0), EC 2.3.1.41
   proton + Malonyl-[acyl-carrier protein] + Myristoyl-ACP (n-C14:0ACP) => 3-Oxohexadecanoyl-[acyl-carrier protein] + acyl carrier protein + Carbon dioxide  (cytosol)
   Genes: g.1638.peg.104 and g.1638.peg.796

92. 3-oxoacyl-[acyl-carrier-protein] reductase (n-C16:0), EC 1.1.1.100
   3-Oxohexadecanoyl-[acyl-carrier protein] + proton + Nicotinamide adenine dinucleotide phosphate - reduced <=> R-3-hydroxypalmitoyl-[acyl-carrier protein] + Nicotinamide adenine dinucleotide phosphate  (cytosol)
   Genes: g.1638.peg.279 or g.1638.peg.490

93. 3-hydroxyacyl-[acyl-carrier-protein] dehydratase (n-C16:0), EC 4.2.1.59
   R-3-hydroxypalmitoyl-[acyl-carrier protein] => Water + trans-Hexadec-2-enoyl-[acyl-carrier protein]  (cytosol)

94. enoyl-[acyl-carrier-protein] reductase (NADH) (n-C16:0), EC 1.3.1.9
   proton + Nicotinamide adenine dinucleotide - reduced + trans-Hexadec-2-enoyl-[acyl-carrier protein] => Nicotinamide adenine dinucleotide + Palmitoyl-ACP (n-C16:0ACP)  (cytosol)

95. 3-oxoacyl-[acyl-carrier-protein] synthase (n-C18:0), EC 2.3.1.41
   proton + Malonyl-[acyl-carrier protein] + Palmitoyl-ACP (n-C16:0ACP) => 3-Oxooctadecanoyl-[acyl-carrier protein] + acyl carrier protein + Carbon dioxide  (cytosol)
   Genes: g.1638.peg.796 and g.1638.peg.104

96. 3-oxoacyl-[acyl-carrier-protein] reductase (n-C18:0), EC 1.1.1.100
   3-Oxooctadecanoyl-[acyl-carrier protein] + proton + Nicotinamide adenine dinucleotide phosphate - reduced <=> (R)-3-Hydroxyoctadecanoyl-[acyl-carrier protein] + Nicotinamide adenine dinucleotide phosphate  (cytosol)
   Genes: g.1638.peg.490 or g.1638.peg.279

97. 3-hydroxyacyl-[acyl-carrier-protein] dehydratase (n-C18:0), EC 4.2.1.59
   (R)-3-Hydroxyoctadecanoyl-[acyl-carrier protein] => Water + trans-octadec-2-enoyl-[acyl-carrier protein]  (cytosol)

98. enoyl-[acyl-carrier-protein] reductase (NADH) (n-C18:0), EC 1.3.1.9
   proton + Nicotinamide adenine dinucleotide - reduced + trans-octadec-2-enoyl-[acyl-carrier protein] => Nicotinamide adenine dinucleotide + Octadecanoyl-ACP (n-C18:0ACP)  (cytosol)

Subsystem: Fatty acid synthesis